MapMan bin: RNA biosynthesis > organelle machinery
Species: Triticum dicoccoides
Database: MapMan bin assignment (PLAZA 5.0)
Identifier: 15.6
Parent bin: RNA biosynthesis
Child terms with annotated genes: RNA biosynthesis > organelle machinery > RNA polymerase activities (45); RNA biosynthesis > organelle machinery > transcriptional regulation (212)

RNA biosynthesis > organelle machinery > RNA polymerase activities (45):
- LOC119333952 (DNA-directed RNA polymerase 3B, chloroplastic-like)
- LOC119276653 (protein PLASTID TRANSCRIPTIONALLY ACTIVE 16, chloroplastic-like)
- TRIDC1AG030040
- LOC119300967 (uncharacterized LOC119300967)
- TRIDC7AG033210
- TRIDC6AG029030
- LOC119352700 (fructokinase-like 2, chloroplastic)
- TRIDC6AG054900
- TRIDC6BG064230
- LOC119309275 (protein PLASTID REDOX INSENSITIVE 2, chloroplastic-like)
- LOC119268720 (protein PLASTID TRANSCRIPTIONALLY ACTIVE 16, chloroplastic-like)
- LOC119276611 (protein PLASTID TRANSCRIPTIONALLY ACTIVE 7-like)
- TRIDC4AG037920
- TRIDC1AG062830
- TRIDC5BG074740
- TRIDC3AG037900
- TRIDC5AG009850
- TRIDC1BG036880
- LOC119269134 (protein PLASTID TRANSCRIPTIONALLY ACTIVE 12, chloroplastic-like)
- LOC119312585 (transcription termination/antitermination protein NusG-like)
- TRIDC1BG026070
- TRIDC2BG058160
- LOC119277123 (protein PLASTID TRANSCRIPTIONALLY ACTIVE 12, chloroplastic-like)
- TRIDC5BG028930
- TRIDC1AG031420
- TRIDC1BG072150
- TRIDC1AG022040
- TRIDC5AG069280
- LOC119307558 (protein PEP-RELATED DEVELOPMENT ARRESTED 1 homolog, chloroplastic-like)
- TRIDC2AG063220
- TRIDC3BG077980
- LOC119295070 (thioredoxin-like protein CITRX, chloroplastic)
- LOC119353331 (fructokinase-like 2, chloroplastic)
- TRIDC3AG056120
- LOC119339429 (DNA-directed RNA polymerase 3B, chloroplastic-like)
- TRIDC2AG055370
- TRIDC3BG062790
- TRIDC3AG068790
- TRIDC5BG026190
- LOC119305763 (uncharacterized LOC119305763)
- TRIDC5AG069380
- TRIDC5AG027540
- TRIDC1AG019760
- TRIDC2BG067190
- TRIDC7AG029630

RNA biosynthesis > organelle machinery > transcriptional regulation (212):
LOC119287250, LOC119325751, TRIDC7AG015800, TRIDC1AG037750, TRIDC2BG074470, TRIDC6AG001870, TRIDC6AG003820, TRIDC3BG011810, TRIDC4AG058230, LOC119332256, TRIDC3AG008700, TRIDC6BG002690, TRIDC5BG083300, TRIDC4AG003310, TRIDC7BG015680, TRIDC2BG080410, TRIDC2BG015270, TRIDC6BG005350, TRIDC7AG022770, TRIDC6AG004280, TRIDC7AG022840, TRIDC6BG004420, TRIDC1BG043330, LOC119362925, TRIDC4BG012580,
TRIDC6AG045870, LOC119325021, LOC119319291, LOC119352245, TRIDC3BG078100, LOC119318188, TRIDC6AG004560, LOC119324393, TRIDC6AG003720, TRIDC5AG037910, TRIDC6BG002460, TRIDC1BG043940, TRIDC6AG006950, TRIDC6AG001650, TRIDC6AG001660, TRIDC2AG035750, TRIDC6BG002980, TRIDC3BG075020, TRIDC6AG002070, TRIDC7AG022780, TRIDC6BG005650, LOC119287515, TRIDC6BG002490, TRIDC6BG002790, TRIDC7AG032100,
TRIDC6BG011610, TRIDC6BG002400, TRIDC2BG039750, LOC119340377, TRIDC6AG001730, TRIDC6BG010270, TRIDC6AG001760, TRIDC6AG033210, TRIDC1BG042980, TRIDC4BG026120, TRIDC6BG003420, LOC119349801, TRIDC1BG005530, TRIDC7AG022900, TRIDC6AG002930, TRIDC6BG003210, LOC119317521, TRIDC5BG073840, LOC119314249, TRIDC7AG031660, TRIDC5AG053130, TRIDC5BG040360, TRIDC6BG053490, TRIDC4AG036950, TRIDC6BG002900,
TRIDC6AG003950, TRIDC2BG073240, TRIDC1BG073990, LOC119341306, TRIDC6BG005390, LOC119323515, LOC119312243, LOC119340096, TRIDC6AG004170, TRIDC6BG002440, TRIDC6AG005200, TRIDC4BG048250, TRIDC5AG063680, TRIDC6AG003710, TRIDC2BG010510, TRIDC4BG016010, TRIDC6AG041530, LOC119324602, TRIDC6AG001890, TRIDC7BG004900, TRIDC6AG001960, TRIDC6BG053480, TRIDC6AG002380, TRIDC6AG008150, TRIDC6BG002590,
TRIDC6BG012050, TRIDC6AG002130, TRIDC6BG002510, TRIDC1AG060850, TRIDC6BG010260, TRIDC6BG006380, TRIDC6AG001680, TRIDC6AG002000, TRIDC4AG058190, TRIDC6BG003100, TRIDC6BG002940, TRIDC1BG042970, TRIDC5AG068030, TRIDC6BG002970, TRIDC6BG013870, TRIDC6BG048450, LOC119363194, TRIDC4AG058210, TRIDC2BG015320, TRIDC5BG057220, TRIDC6AG003700, TRIDC6BG014980, LOC119341944, LOC119294309, TRIDC6AG003860,
TRIDC6AG001980, TRIDC6BG010680, LOC119316475, TRIDC4BG037390, TRIDC1BG052880, TRIDC6BG005400, TRIDC6BG005530, TRIDC2AG068810, TRIDC1AG038650, TRIDC1AG046730, TRIDC6BG003450, TRIDC6BG005600, LOC119312722, TRIDC7BG057980, TRIDC3BG075680, TRIDC7AG064160, TRIDC2BG074270, TRIDC6BG010520, LOC119337269, TRIDC1BG072070, TRIDC6BG002380, TRIDC6BG003170, TRIDC1BG069340, LOC119322123, TRIDC6BG002600,
TRIDC7BG030350, TRIDC6AG045880, TRIDC6BG002650, LOC119362397, TRIDC5BG005380, TRIDC6AG002500, TRIDC4AG022580, TRIDC6AG001640, TRIDC6BG005330, LOC119325330, TRIDC6BG002570, TRIDC6BG005640, TRIDC4AG013000, TRIDC4BG028210, TRIDC1AG064480, TRIDC6BG002740, TRIDC6BG063190, TRIDC6BG010340, TRIDC6BG002710, LOC119330541, TRIDC7BG013110, TRIDC6AG045860, TRIDC6BG005410, LOC119340763, TRIDC6BG005370,
TRIDC6AG001940, TRIDC6BG003130, TRIDC2BG015300, LOC119278726, TRIDC1AG012000, TRIDC6BG010350, TRIDC6BG005570, TRIDC6BG002420, TRIDC6AG045840, TRIDC6AG030840, TRIDC6BG003190, TRIDC6BG010300, TRIDC6BG007530, TRIDC6BG002770, TRIDC6AG002370, TRIDC6BG063200, TRIDC6BG007520, LOC119328436, TRIDC6AG003900, TRIDC6BG002430, TRIDC6BG003200, TRIDC2BG015280, TRIDC7AG025370, TRIDC7BG013130, TRIDC6AG002340,
TRIDC6BG002560, TRIDC6AG002190, TRIDC6AG001710, TRIDC6BG007920, LOC119311706, TRIDC1BG050480, TRIDC3AG070570, TRIDC6BG002820, LOC119294683, TRIDC6BG002260, TRIDC6AG002180, TRIDC2AG024220
